Clusters of the STRING functional association network
Organism: Nicotiana tabacum

Reverse transcriptase domain: LOC107761549, LOC107764104, LOC107773866, LOC107774064, LOC107784443, LOC107788003, LOC107791071, LOC107791806, LOC107792333, LOC107799316, LOC107804843, LOC107805075, LOC107807199, LOC107810195, LOC107811335, LOC107811930, LOC107812285, LOC107815646, LOC107821155, LOC107822745, LOC107832811
Reverse transcriptase domain: LOC107761549, LOC107764104, LOC107773866, LOC107774064, LOC107791071, LOC107791806, LOC107792333, LOC107799316, LOC107811335, LOC107812285, LOC107821155, LOC107832811
Reverse transcriptase (RNA-dependent DNA polymerase): LOC107761549, LOC107764104, LOC107774064, LOC107791806, LOC107799316, LOC107811335, LOC107832811
Reverse transcriptase domain: LOC107773866, LOC107791071, LOC107792333, LOC107812285, LOC107821155
U2AF complex: LOC107759171, LOC107764823, LOC107771978, LOC107774338, LOC107775509, LOC107777727, LOC107781213, LOC107782256, LOC107789911, LOC107790528, LOC107799695, LOC107802272, LOC107806722, LOC107810075, LOC107815844, LOC107818163, LOC107827062, LOC107829384, LOC107830837, LOC107830920
RNA-directed DNA polymerase activity, and Reverse transcriptase (RNA-dependent DNA polymerase): LOC107805075, LOC107807199, LOC107810195, LOC107811930, LOC107815646, LOC107822745
Mixed, incl. RNA-directed DNA polymerase activity, and Protein import: LOC107763346, LOC107766791, LOC107767487, LOC107769970, LOC107771228, LOC107771713, LOC107772114, LOC107774877, LOC107774968, LOC107776542, LOC107781574, LOC107782053, LOC107782245, LOC107783415, LOC107783620, LOC107784236, LOC107787776, LOC107788556, LOC107789716, LOC107789844, LOC107790887, LOC107791907, LOC107792518, LOC107795721, LOC107798012, LOC107798111, LOC107798876, LOC107799236, LOC107802732, LOC107803253, LOC107803369, LOC107803898, LOC107806947, LOC107812314, LOC107814584, LOC107819391, LOC107829662, LOC107830141, LOC107830381
Mixed, incl. Protein import, and RNA-directed DNA polymerase activity: LOC107763346, LOC107766791, LOC107767487, LOC107771713, LOC107772114, LOC107776542, LOC107781574, LOC107782053, LOC107783620, LOC107787776, LOC107788556, LOC107789844, LOC107791907, LOC107795721, LOC107798012, LOC107803253, LOC107803369, LOC107803898, LOC107814584, LOC107829662, LOC107830381
RNA-directed DNA polymerase activity, and Reverse transcriptase (RNA-dependent DNA polymerase): LOC107767487, LOC107771713, LOC107772114, LOC107776542, LOC107782053, LOC107787776, LOC107795721, LOC107803369, LOC107803898, LOC107814584, LOC107829662
Reverse transcriptase (RNA-dependent DNA polymerase), and RNA-directed DNA polymerase activity: LOC107772114, LOC107776542, LOC107795721, LOC107803369, LOC107803898, LOC107829662
U2AF complex: LOC107759171, LOC107764823, LOC107775509, LOC107777727, LOC107782256, LOC107790528, LOC107802272, LOC107806722, LOC107810075, LOC107815844, LOC107827062, LOC107829384
RNA-directed DNA polymerase activity, and Zinc-binding in reverse transcriptase: LOC107767487, LOC107771713, LOC107782053, LOC107787776, LOC107814584
Mixed, incl. RNA-directed DNA polymerase activity: LOC107766791, LOC107781574, LOC107783620, LOC107788556, LOC107798012, LOC107830381
U2AF complex: LOC107775509, LOC107806722, LOC107815844, LOC107827062, LOC107829384
RNA-directed DNA polymerase activity, and Reverse transcriptase domain: LOC107769970, LOC107774968, LOC107782245, LOC107783415, LOC107784236, LOC107789716, LOC107790887, LOC107792518, LOC107798876, LOC107802732, LOC107806947, LOC107812314, LOC107819391, LOC107830141
RNA-directed DNA polymerase activity, and Reverse transcriptase domain: LOC107784236, LOC107798876, LOC107802732, LOC107812314, LOC107819391, LOC107830141
Reverse transcriptase (RNA-dependent DNA polymerase): LOC107769970, LOC107782245, LOC107789716, LOC107790887, LOC107792518, LOC107806947
Protein import, and Reverse transcriptase (RNA-dependent DNA polymerase): LOC107764237, LOC107767848, LOC107778702, LOC107787086, LOC107791515, LOC107794664, LOC107809615, LOC107809826, LOC107810356, LOC107810475, LOC107817408
RNA-directed DNA polymerase activity, and Reverse transcriptase (RNA-dependent DNA polymerase): LOC107767848, LOC107778702, LOC107791515, LOC107794664, LOC107810475, LOC107817408
Protein import, and Reverse transcriptase (RNA-dependent DNA polymerase): LOC107764237, LOC107787086, LOC107809615, LOC107809826, LOC107810356
Reverse transcriptase (RNA-dependent DNA polymerase): LOC107762858, LOC107763116, LOC107763117, LOC107766672, LOC107767478, LOC107768694, LOC107769412, LOC107770414, LOC107771509, LOC107773693, LOC107773929, LOC107775386, LOC107775433, LOC107776838, LOC107779425, LOC107783749, LOC107791464, LOC107792240, LOC107796124, LOC107797384, LOC107800154, LOC107802323, LOC107802438, LOC107804238, LOC107806484, LOC107816519, LOC107819114, LOC107824954, LOC107825558, LOC107827279, LOC107827931, LOC107828566, LOC107829005, LOC107830320
Reverse transcriptase (RNA-dependent DNA polymerase): LOC107762858, LOC107763116, LOC107763117, LOC107766672, LOC107767478, LOC107768694, LOC107769412, LOC107770414, LOC107771509, LOC107773693, LOC107773929, LOC107775386, LOC107775433, LOC107776838, LOC107779425, LOC107783749, LOC107791464, LOC107792240, LOC107796124, LOC107797384, LOC107802323, LOC107802438, LOC107816519, LOC107819114, LOC107827279, LOC107827931, LOC107828566, LOC107829005, LOC107830320
Reverse transcriptase (RNA-dependent DNA polymerase): LOC107762858, LOC107763116, LOC107763117, LOC107767478, LOC107768694, LOC107769412, LOC107770414, LOC107771509, LOC107773693, LOC107773929, LOC107776838, LOC107779425, LOC107783749, LOC107791464, LOC107792240, LOC107796124, LOC107802323, LOC107802438, LOC107816519, LOC107827279, LOC107827931, LOC107828566, LOC107829005, LOC107830320
Reverse transcriptase domain: LOC107762858, LOC107763117, LOC107767478, LOC107768694, LOC107770414, LOC107773693, LOC107776838, LOC107779425, LOC107791464, LOC107802438, LOC107816519, LOC107827279, LOC107827931, LOC107828566, LOC107829005, LOC107830320
Reverse transcriptase domain: LOC107762858, LOC107763117, LOC107768694, LOC107770414, LOC107773693, LOC107776838, LOC107779425, LOC107802438, LOC107827279, LOC107827931, LOC107828566
Reverse transcriptase (RNA-dependent DNA polymerase): LOC107763117, LOC107768694, LOC107776838, LOC107779425, LOC107802438, LOC107828566
Reverse transcriptase domain: LOC107762858, LOC107770414, LOC107773693, LOC107827279, LOC107827931
Reverse transcriptase (RNA-dependent DNA polymerase): LOC107767478, LOC107791464, LOC107816519, LOC107829005, LOC107830320
Reverse transcriptase (RNA-dependent DNA polymerase): LOC107763116, LOC107769412, LOC107773929, LOC107792240, LOC107796124, LOC107802323
U2AF complex: LOC107759171, LOC107764823, LOC107777727, LOC107782256, LOC107802272
Reverse transcriptase (RNA-dependent DNA polymerase): LOC107766672, LOC107775386, LOC107775433, LOC107797384, LOC107819114
Zinc-binding in reverse transcriptase, and Reverse transcriptase (RNA-dependent DNA polymerase): LOC107800154, LOC107804238, LOC107806484, LOC107824954, LOC107825558
RNA-directed DNA polymerase activity: LOC107759971, LOC107770735, LOC107788303, LOC107800098, LOC107808123, LOC107828514
Reverse transcriptase domain: LOC107783119, LOC107783960, LOC107785083, LOC107787690, LOC107789269, LOC107793412, LOC107822288
Protein import, and Reverse transcriptase (RNA-dependent DNA polymerase): LOC107760452, LOC107793553, LOC107796975, LOC107811293, LOC107832575
Reverse transcriptase domain: LOC107763827, LOC107767806, LOC107774897, LOC107781232, LOC107786164, LOC107789662, LOC107794026, LOC107801577, LOC107807533, LOC107809777, LOC107809825, LOC107811215, LOC107813353, LOC107827979, LOC107829953
Reverse transcriptase domain: LOC107767806, LOC107774897, LOC107801577, LOC107807533, LOC107809777, LOC107809825, LOC107813353, LOC107827979
Reverse transcriptase domain: LOC107760411, LOC107760632, LOC107762555, LOC107762942, LOC107764637, LOC107766112, LOC107766307, LOC107767705, LOC107769075, LOC107771066, LOC107771108, LOC107772981, LOC107773696, LOC107776646, LOC107777548, LOC107778066, LOC107779927, LOC107782107, LOC107789317, LOC107789869, LOC107790103, LOC107790648, LOC107792911, LOC107792925, LOC107794959, LOC107795061, LOC107795305, LOC107796285, LOC107799238, LOC107800065, LOC107803750, LOC107805102, LOC107806790, LOC107808781, LOC107812210, LOC107812467, LOC107813948, LOC107815630, LOC107818447, LOC107818600, LOC107822473, LOC107822675, LOC107823963, LOC107825681, LOC107826777, LOC107826990, LOC107827506, LOC107829095, LOC107829334, LOC107830035, LOC107830154
Reverse transcriptase domain: LOC107760411, LOC107760632, LOC107764637, LOC107766307, LOC107767705, LOC107769075, LOC107771066, LOC107771108, LOC107776646, LOC107777548, LOC107778066, LOC107782107, LOC107789317, LOC107790103, LOC107790648, LOC107792911, LOC107792925, LOC107794959, LOC107795305, LOC107800065, LOC107803750, LOC107812210, LOC107812467, LOC107818447, LOC107818600, LOC107822473, LOC107825681, LOC107826777, LOC107829095, LOC107829334, LOC107830035, LOC107830154
Reverse transcriptase domain: LOC107760411, LOC107760632, LOC107764637, LOC107766307, LOC107767705, LOC107769075, LOC107782107, LOC107789317, LOC107790103, LOC107790648, LOC107795305, LOC107803750, LOC107818447, LOC107818600, LOC107826777, LOC107829095, LOC107829334, LOC107830035, LOC107830154
